Mycolic acid biosynthesis - Chitinophaga pollutisoli
KEGG pathway cpol00074
Organism: Chitinophaga pollutisoli (Prokaryotes > Bacteria > Bacteroidota > Chitinophaga)
Projected from a reference pathway through KEGG orthologs, so not all of it need apply to this organism.
Only part of this genome's gene assignments is listed here.
Class: Metabolism > Lipid metabolism

Reactions
  Malonyl-CoA + Acyl-carrier protein => Malonyl-[acyl-carrier protein]. Malonyl-CoA + Acyl-carrier protein <=> CoA + Malonyl-[acyl-carrier protein] (R01626, EC 2.3.1.39). Catalysed by [acyl-carrier-protein] S-malonyltransferase: fabD (WJU16_17330).
  Apo-[acyl-carrier protein] => Acyl-carrier protein. CoA + Apo-[acyl-carrier protein] <=> Adenosine 3',5'-bisphosphate + Acyl-carrier protein (R01625, EC 2.7.8.7). Catalysed by holo-[acyl-carrier protein] synthase: acpS (WJU16_19500).
